Arginine biosynthesis

Organism: Vigna angularis
Source: Plant Reactome R-VAN-1119263; GO: obsolete L-arginine biosynthetic process via ornithine (GO:0042450)

Inferred computationally, by protein orthology, from the curated rice pathway; names of forms and residue numbers follow that pathway's proteins.

Parent pathway: Amino acid biosynthesis

Steps, following the curated links (steps without a link are placed after those that make their inputs):

1. L-Glu converts to NAcGlu
Equation: L-Glu + Ac-CoA → NAcGlu + CoA-SH
Compartment: plastid stroma
Catalyst: Homologues of Aminoacid-N-acetyltransferase, L-glutamate N-acetyltransferase activity, acting on acetyl-CoA as donor (EC 2.3.1.1)
Where:
  L-Glu = L-glutamate(1-)
  Ac-CoA = acetyl-CoA(4-)
  NAcGlu = N-acetyl-L-glutamic acid
  CoA-SH = coenzyme A(4-)
  Homologues of Aminoacid-N-acetyltransferase = any of LR48_Vigan06g024700, LR48_Vigan01g198200
Leads to: step 2

2. Conversion of NAcGlu to N-acetylglutamyl phosphate
Equation: NAcGlu + ATP → N-acetylglutamyl-phosphate + ADP
Compartment: plastid stroma
Catalyst: LR48_Vigan04g211300, acetylglutamate kinase activity (EC 2.7.2.8)
Where:
  N-acetylglutamyl-phosphate = N-acetyl-L-gamma-glutamyl phosphate
Leads to: step 3

3. Conversion of N-acetylglutamyl phosphate to N-acetyl-L-glutamate-5-semialdehyde
Equation: N-acetylglutamyl-phosphate + NADPH → N-acetyl-L-glutamate 5-semialdehyde + NADP+ + Pi
Compartment: plastid stroma
Catalyst: LOC108335101, N-acetyl-gamma-glutamyl-phosphate reductase (NADP+) activity (EC 1.2.1.38)
Where:
  N-acetyl-L-glutamate 5-semialdehyde = 2-acetamido-5-oxopentanoic acid
Leads to: step 4

4. Conversion of L-Glu to N-acetyl-L-ornithine
Equation: L-Glu + N-acetyl-L-glutamate 5-semialdehyde → N-acetyl-L-ornithine + 2OG
Compartment: plastid stroma
Catalyst: Homologues of acetylornithine transaminase, aspartate-semialdehyde dehydrogenase (NADP+) activity (EC 1.2.1.11)
Where:
  N-acetyl-L-ornithine = N(2)-acetyl-L-ornithine
  2OG = 2-oxoglutarate(2-)
  Homologues of acetylornithine transaminase = any of LR48_Vigan07g212400, LOC108322083
Leads to: step 5, step 6

5. Synthesis of L-Ornithine catalyzed by acetyltransferase
Equation: N-acetyl-L-ornithine + L-Glu → L-Orn + NAcGlu
Compartment: plastid stroma
Catalyst: LR48_Vigan02g140900, L-glutamate N-acetyltransferase activity, acting on acetyl-L-ornithine as donor (EC 2.3.1.35)
Where:
  L-Orn = L-ornithinium(1+)

6. Synthesis of L-Ornithine catalyzed by deacetylase
Equation: N-acetyl-L-ornithine + H2O → L-Orn + CH3COO-
Compartment: plastid stroma
Catalyst: LOC108334661, acetylornithine deacetylase activity (EC 3.5.1.16)
Where:
  CH3COO- = acetic acid

7. Conversion of L-citrulline to L-argininosuccinate
Equation: L-Asp + L-Cit + ATP → N-(L-Arginino)succinate + PPi + adenosine 5'-monophosphate
Compartment: plastid stroma
Catalyst: LR48_Vigan01g226100, argininosuccinate synthase activity (EC 6.3.4.5)
Where:
  L-Asp = L-aspartate(1-)
  L-Cit = L-citrulline zwitterion
  N-(L-Arginino)succinate = (N(omega)-L-arginino)succinate(1-)

Genes (9): LOC108322083, LOC108334661, LOC108335101, LR48_Vigan01g198200, LR48_Vigan01g226100, LR48_Vigan02g140900, LR48_Vigan04g211300, LR48_Vigan06g024700, LR48_Vigan07g212400